L-glutamine biosynthesis I

Organism: Quercus lobata
Source: ValleyoakCyc enzyme list, placed on PMN pathways by enzyme name (computationally predicted pathway/genome database)

Reactions in order:
1. ammonium + L-glutamate + ATP => H+ + L-glutamine + ADP + phosphate (EC 6.3.1.2; GLUTAMINESYN-RXN)
   enzyme: glutamine synthetase, encoded by QL06P005909, QL07P042117, QL07P042139, QL10P031401, QL02P059170

Genes (5): GS2, NODGS, QL07P042139, GLN1.3, QL02P059170

Identifier: GLNSYN-PWY
Synonyms: L-glutamine - L-glutamate pathway
Pathway class: Ammonia Assimilation; L-glutamine Biosynthesis
Part of: ammonia assimilation cycle I
Linked pathways: L-glutamate -> L-glutamate Biosynthesis
Evidence in the reference record: experimental

Summary (from the reference record of this pathway):
In addition to be a building block for protein synthesis, glutamine, along with glutamate, asparagine, and aspartate are used to transport nitrogen through out the plant, and they represent 70% total free amino acids in Arabidopsis. Nitrogen is first assimilated from the soil into glutamine and glutamate via glutamine synthetase and glutamate synthase, and later into aspartate and asparagine via aspartate aminotransferase and asparagine synthetase. Plants have two types of glutamine synthetase isoenzymes: one located in the cytosol (GS1) and the other in the chloroplast (GS2). The Arabidopsis GS1 is encoded by a small family of five genes, whereas GS2 is encoded by a single gene. GS1 is the major form of glutamine synthetase detected in the root. In leaves, both GS1 and GS2 are abundant. GS1 is induced by sucrose. GS2 is induced by light (indeed phytochrome) and sucrose. The sucrose-inductions of GS1 and GS2 are at both mRNA and enzyme activity levels. In contrast, amino acids (aspartate, asparagine, glutamate and glutamine) were shown to have an antagonistic effect on the sucrose-induction of GS1 and GS2. Thus, the metabolic regulation of GS1 and GS2 in plant is controlled by the relative ratio of carbon versus nitrogen[PMID 10482686].
